2153354.10 (emmamglass/ProbioticsAndWomensHealth): Lipopolysaccharide biosynthesis
Organism: Klebsiella huaxiensis
20 reactions and 26 genes.
The model file names no subsystems; reactions are grouped by the subsystem or pathway that their identifiers have in BiGG, VMH, KEGG or MetaCyc, so a group may be only a fragment of its pathway.
The model names genes by KEGG entries, such as adi:B5T_03502. These are probably homologs, not this organism's own genes.

1. sedoheptulose 7-phosphate isomerase, EC 5.3.1.28
   Sedoheptulose7-phosphate <=> D-Glycero-D-manno-heptose7-phosphate  (cytosol)
   Genes: adi:B5T_03502 or klw:DA718_23015

2. D-glycero-D-manno-heptose 7-phosphate kinase, EC 2.7.1.167
   ATP + D-Glycero-D-manno-heptose7-phosphate <=> ADP + H+ + D-Glycero-D-manno-heptose1-7-bisphosphate  (cytosol)
   Genes: klw:DA718_04010

3. D-Glycero-Beta-D-Manno-Heptose 1,7-Bisphosphate 7-Phosphohydrolase, EC 3.1.3.82
   D-Glycero-D-manno-heptose1-7-bisphosphate + H2O <=> D-Glycero-D-manno-heptose1-phosphate + Phosphate  (cytosol)
   Genes: klw:DA718_23125

4. D-glycero-D-manno-hepose 1-phosphate adenyltransferase, EC 2.7.7.70
   ATP + D-Glycero-D-manno-heptose1-phosphate => ADP-D-glycero-D-manno-heptose + PPi  (cytosol)
   Genes: klw:DA718_04010

5. ADP-D-glycero-D-manno-heptose 6-epimerase, EC 5.1.3.20
   ADP-D-glycero-D-manno-heptose <=> ADP-L-glycero-D-manno-heptose  (cytosol)
   Genes: klw:DA718_00875

6. D-glycero-alpha-D-manno-heptose 7-phosphate aldose-ketose-isomerase, EC 5.3.1.28
   Sedoheptulose7-phosphate <=> (5R)-5-[(1R)-1-hydroxy-2-(phosphonatooxy)ethyl]-alpha-D-lyxopyranose  (cytosol)
   Genes: adi:B5T_03502 or klw:DA718_23015

7. D-Glycero-Alpha-D-Manno-Heptose 1,7-Bisphosphate 7-Phosphohydrolase, EC 3.1.3.83
   (5R)-5-[(1R)-1-hydroxy-2-(phosphonatooxy)ethyl]-1-O-phosphonato-alpha-D-lyxopyranose + H2O <=> 1-O-phosphonato-D-glycero-alpha-D-manno-heptopyranose + Phosphate  (cytosol)
   Genes: klw:DA718_23125

8. Udp-2,3-Diacylglucosamine Pyrophosphatase, EC 3.6.1.54
   H2O + UDP-2,3-bis(3-hydroxytetradecanoyl)glucosamine => 2 H+ + UMP + Lipid X  (cytosol)
   Genes: klw:DA718_21195

9. Udp-2,3-Bis(3-Hydroxytetradecanoyl)Glucosamine:2,3-Bis-(3-Hydroxytetradecanoyl)-Alpha-D-Glucosaminyl-1-Phosphate 2,3-Bis(3-Hydroxytetradecanoyl)-Glucosaminyltransferase, EC 2.4.1.182
   UDP-2,3-bis(3-hydroxytetradecanoyl)glucosamine + Lipid X <=> Lipid A disaccharide + UDP  (cytosol)
   Genes: bacc:BRDCF_p905 or klw:DA718_23225

10. Lipid-A 4'-Kinase, EC 2.7.1.130
   ATP + Lipid A disaccharide <=> ADP + H+ + Lipid IV(A)  (cytosol)
   Genes: net:Neut_2110 or klw:DA718_18540

11. Cmp-3-Deoxy-D-Manno-Oct-2-Ulosonate:Lipid Iva 3-Deoxy-D-Manno-Oct-2-Ulosonate Transferase, EC 2.4.99.12
   Lipid IV(A) + CMP-KDO <=> KDO-lipid IV(A) + CMP + H+  (cytosol)
   Genes: hor:Hore_18890 or klw:DA718_00820 or hhl:Halha_2401

12. Cmp-3-Deoxy-D-Manno-Oct-2-Ulosonate:(Kdo)-Lipid Iva 3-Deoxy-D-Manno-Oct-2-Ulosonate Transferase, EC 2.4.99.13
   CMP-KDO + KDO-lipid IV(A) <=> kdo2-lipid iva + CMP + H+  (cytosol)
   Genes: hor:Hore_18890 or klw:DA718_00820 or hhl:Halha_2401

13. LAUROYLACYLTRAN-RXN, EC 2.3.1.-, 2.3.1.241
   kdo2-lipid iva + Dodecanoyl-ACP <=> Lauroyl-KDO2-lipid IV(A) + ACP  (cytosol)
   Genes: yfr:AW19_1605 or klw:DA718_17390

14. Endotoxin Synthesis (myristoyl transferase), EC 2.3.1.-
   kdo2-lipid a + ACP <=> Lauroyl-KDO2-lipid IV(A) + Myristoyl-ACP  (cytosol)
   Genes: btrh:F543_17070 or klw:DA718_11000

15. (R)-3-Hydroxytetradecanoly-[Acyl-Carrier-Protein]:Udp-N-Acetyl-Glucosamine 3-O-(3-Hydroxytetradecanoyl)Transferase, EC 2.3.1.129
   UDP-N-acetylglucosamine + H+ + HMA <=> UDP-3-O-(beta-hydroxymyristoyl)-N-acetylglucosamine + ACP  (cytosol)
   Genes: klw:DA718_23230

16. LpxC deacetylase, EC 3.5.1.108
   UDP-3-O-(beta-hydroxymyristoyl)-N-acetylglucosamine + H2O <=> UDP-3-O-(beta-hydroxymyristoyl)-D-glucosamine + Acetate  (cytosol)
   Genes: echg:FY206_02300 or klw:DA718_23750

17. (3R)-3-Hydroxymyristoyl-[Acyl-Carrier Protein]:Udp-3-O-[(3R)-3-Hydroxymyristoyl]-Alpha-D-Glucosamine N-Acetyltransferase, EC 2.3.1.191
   UDP-2,3-bis(3-hydroxytetradecanoyl)glucosamine + ACP <=> UDP-3-O-(beta-hydroxymyristoyl)-D-glucosamine + HMA  (cytosol)
   Genes: klw:DA718_23240

18. 2-Dehydro-3-deoxy-D-octonate-8-phosphate, EC 2.5.1.55, 4.1.2.16
   H2O + Phosphoenolpyruvate + D-Arabinose5-phosphate => Phosphate + 3-Deoxy-D-manno-octulosonate8-phosphate  (cytosol)
   Genes: klw:DA718_11590

19. 3-Deoxy-Manno-Octulosonate-8-Phosphatase, EC 3.1.3.45
   3-Deoxy-D-manno-octulosonate8-phosphate + H2O => KDO + Phosphate  (cytosol)
   Genes: klw:DA718_03100 or era:ERE_05920

20. CTP:3-deoxy-D-manno-octulosonate cytidylyltransferase, EC 2.7.7.38
   CTP + KDO => CMP-KDO + PPi + H+  (cytosol)
   Genes: lyj:FKV23_08795 or klw:DA718_18525

Genes: echg:FY206_02300, klw:DA718_23750, hor:Hore_18890, klw:DA718_00820, hhl:Halha_2401, klw:DA718_03100, era:ERE_05920, adi:B5T_03502, klw:DA718_23015, yfr:AW19_1605, klw:DA718_17390, klw:DA718_23125, bacc:BRDCF_p905, klw:DA718_23225, btrh:F543_17070, klw:DA718_11000, lyj:FKV23_08795, klw:DA718_18525, klw:DA718_04010, net:Neut_2110, klw:DA718_18540, klw:DA718_23230, klw:DA718_00875, klw:DA718_21195, klw:DA718_11590, klw:DA718_23240